RNA biosynthesis > transcriptional regulation > B3  transcription factor superfamily
Aquilegia oxysepala, MapMan bin assignment (PLAZA 5.0)

Identifier: 15.5.5
Parent bin: RNA biosynthesis > transcriptional regulation
Child terms with annotated genes: RNA biosynthesis > transcriptional regulation > B3  transcription factor superfamily > transcription factor (ARF) (13); RNA biosynthesis > transcriptional regulation > B3  transcription factor superfamily > transcription factor (REM) (36); RNA biosynthesis > transcriptional regulation > B3  transcription factor superfamily > transcription factor (RAV/NGATHA) (4); RNA biosynthesis > transcriptional regulation > B3  transcription factor superfamily > transcription factor (LAV-VAL) (3); RNA biosynthesis > transcriptional regulation > B3  transcription factor superfamily > transcription factor (LAV-ABI3) (6)

RNA biosynthesis > transcriptional regulation > B3  transcription factor superfamily > transcription factor (ARF) (13):
Aqoxy1G01226, Aqoxy1G01657, Aqoxy1G02260, Aqoxy2G03132, Aqoxy3G04221, Aqoxy4G00587, Aqoxy4G03237, Aqoxy5G00630, Aqoxy5G01446, Aqoxy5G01851, Aqoxy5G03168, Aqoxy7G00065, Aqoxy7G02673

RNA biosynthesis > transcriptional regulation > B3  transcription factor superfamily > transcription factor (REM) (36):
Aqoxy2G03580, Aqoxy1G04092, Aqoxy5G01564, Aqoxy1G00851, Aqoxy5G03283, Aqoxy5G03281, Aqoxy6G00932, Aqoxy5G03280, Aqoxy7G00320, Aqoxy6G00935, Aqoxy214s002, Aqoxy1G01499, Aqoxy6G00277, Aqoxy7G00330, Aqoxy4G01103, Aqoxy2G01010, Aqoxy5G01408, Aqoxy7G01497, Aqoxy4G01098, Aqoxy4G02221, Aqoxy1G04097, Aqoxy6G03020, Aqoxy6G01355, Aqoxy4G03287, Aqoxy5G01257,
Aqoxy1G04180, Aqoxy4G02501, Aqoxy5G01256, Aqoxy1G00852, Aqoxy7G01756, Aqoxy1G04089, Aqoxy4G00939, Aqoxy4G03307, Aqoxy1G01498, Aqoxy6G01475, Aqoxy2G02865

RNA biosynthesis > transcriptional regulation > B3  transcription factor superfamily > transcription factor (RAV/NGATHA) (4):
Aqoxy3G00370, Aqoxy3G03915, Aqoxy4G02710, Aqoxy5G04357

RNA biosynthesis > transcriptional regulation > B3  transcription factor superfamily > transcription factor (LAV-VAL) (3):
Aqoxy1G02751, Aqoxy4G01407, Aqoxy4G02421

RNA biosynthesis > transcriptional regulation > B3  transcription factor superfamily > transcription factor (LAV-ABI3) (6):
Aqoxy1G03473, Aqoxy1G02370, Aqoxy3G04315, Aqoxy5G00059, Aqoxy5G03198, Aqoxy3G01824
